Organism: Propioniciclava coleopterorum. Proteins placed by automatic annotation (unreviewed entries).

Member: N-acetylmuramic acid 6-phosphate etherase (EC 4.2.1.126). Genes: murQ (G7070_15415, A0A6G7Y9S4)
  N-acetyl-D-muramate 6-phosphate + H2O = N-acetyl-D-glucosamine 6-phosphate + (R)-lactate [RHEA:26410]

Pathway: N-acetylmuramate degradation (amino-sugar metabolism) in Propioniciclava coleopterorum.
